Pathway: Lipoic acid metabolism - Rhodoluna sp. KAS3
KEGG pathway rhok00785
Organism: Rhodoluna sp. KAS3 (Prokaryotes > Bacteria > Actinomycetota > Rhodoluna)
Projected from a reference pathway through KEGG orthologs, so not all of it need apply to this organism.
Only part of this genome's gene assignments is listed here.
Class: Metabolism > Metabolism of cofactors and vitamins

Lipoic acid biosynthesis, plants and bacteria, octanoyl-ACP => dihydrolipoyl-E2/H (module M00881, complete in this genome)
1) Octanoyl-[acp] => [Lipoyl-carrier protein E2]-N6-octanoyl-L-lysine. Octanoyl-[acp] + Lipoyl-carrier protein E2 <=> [Lipoyl-carrier protein E2]-N6-octanoyl-L-lysine + Acyl-carrier protein (R12427, EC 2.3.1.181). Catalysed by lipoyl(octanoyl) transferase: lipB (RKAS3_06790).
2) [Lipoyl-carrier protein E2]-N6-octanoyl-L-lysine => Enzyme N6-(dihydrolipoyl)lysine. [Lipoyl-carrier protein E2]-N6-octanoyl-L-lysine + [Fe-S] cluster scaffold protein carrying a [4Fe-4S]2+ cluster + 2 S-Adenosyl-L-methionine + 2 Reduced [2Fe-2S] ferredoxin + 8 H+ <=> Enzyme N6-(dihydrolipoyl)lysine + [Fe-S] cluster scaffold protein + 2 Hydrogen sulfide + 4 Fe2+ + 2 L-Methionine + 2 5'-Deoxyadenosine + 2 Oxidized [2Fe-2S] ferredoxin (R12423, EC 2.8.1.8). Catalysed by lipoyl synthase: lipA (RKAS3_06800).
3) From the substrate of step 1: Octanoyl-[acp] => [Glycine cleavage system H]-N6-octanoyl-L-lysine. Octanoyl-[acp] + Glycine cleavage system H <=> [Glycine cleavage system H]-N6-octanoyl-L-lysine + Acyl-carrier protein (R12428, EC 2.3.1.181). Catalysed by lipoyl(octanoyl) transferase: lipB.
4) [Glycine cleavage system H]-N6-octanoyl-L-lysine => Dihydrolipoylprotein. [Glycine cleavage system H]-N6-octanoyl-L-lysine + [Fe-S] cluster scaffold protein carrying a [4Fe-4S]2+ cluster + 2 S-Adenosyl-L-methionine + 2 Reduced [2Fe-2S] ferredoxin + 8 H+ <=> Dihydrolipoylprotein + [Fe-S] cluster scaffold protein + 2 Hydrogen sulfide + 4 Fe2+ + 2 L-Methionine + 2 5'-Deoxyadenosine + 2 Oxidized [2Fe-2S] ferredoxin (R12424, EC 2.8.1.8). Catalysed by lipoyl synthase: lipA.

Further reactions
Pyruvate + Thiamin diphosphate => 2-(alpha-Hydroxyethyl)thiamine diphosphate. Pyruvate + Thiamin diphosphate <=> 2-(alpha-Hydroxyethyl)thiamine diphosphate + CO2 (R00014, EC 1.2.4.1). Catalysed by pyruvate dehydrogenase E1 component: aceE (RKAS3_06970).
2-(alpha-Hydroxyethyl)thiamine diphosphate + Enzyme N6-(lipoyl)lysine <=> [Dihydrolipoyllysine-residue acetyltransferase] S-acetyldihydrolipoyllysine + Thiamin diphosphate (R03270, EC 1.2.4.1). Catalysed by pyruvate dehydrogenase E1 component: aceE.
Enzyme N6-(dihydrolipoyl)lysine <=> Enzyme N6-(lipoyl)lysine. Enzyme N6-(dihydrolipoyl)lysine + NAD+ <=> Enzyme N6-(lipoyl)lysine + NADH + H+ (R07618, EC 1.8.1.4). Catalysed by dihydrolipoyl dehydrogenase: pdhD (RKAS3_06760).
Dihydrolipoylprotein <=> Lipoylprotein. Dihydrolipoylprotein + NAD+ <=> Lipoylprotein + NADH + H+ (R03815, EC 1.8.1.4). Catalysed by dihydrolipoyl dehydrogenase: pdhD.
2-Oxoglutarate + Thiamin diphosphate => 3-Carboxy-1-hydroxypropyl-ThPP. 2-Oxoglutarate + Thiamin diphosphate <=> 3-Carboxy-1-hydroxypropyl-ThPP + CO2 (R00621, EC 1.2.4.2). Catalysed by multifunctional 2-oxoglutarate metabolism enzyme: kgd (RKAS3_08920).
3-Carboxy-1-hydroxypropyl-ThPP + Enzyme N6-(lipoyl)lysine <=> [Dihydrolipoyllysine-residue succinyltransferase] S-succinyldihydrolipoyllysine + Thiamin diphosphate (R03316, EC 1.2.4.2). Catalysed by multifunctional 2-oxoglutarate metabolism enzyme: kgd.
Links Thiamin diphosphate + 3-Methyl-2-oxobutanoic acid and 2-Methyl-1-hydroxypropyl-ThPP. 3-Methyl-2-oxobutanoic acid + Thiamin diphosphate <=> 2-Methyl-1-hydroxypropyl-ThPP + CO2 (R07599, EC 1.2.4.4). Catalysed by 2-oxoisovalerate dehydrogenase E1 component subunit alpha: pdhA (RKAS3_12890).
Links 2-Methyl-1-hydroxypropyl-ThPP + Enzyme N6-(lipoyl)lysine and Thiamin diphosphate + [Dihydrolipoyllysine-residue (2-methylpropanoyl)transferase] S-(2-methylpropanoyl)dihydrolipoyllysine. 2-Methyl-1-hydroxypropyl-ThPP + Enzyme N6-(lipoyl)lysine <=> [Dihydrolipoyllysine-residue (2-methylpropanoyl)transferase] S-(2-methylpropanoyl)dihydrolipoyllysine + Thiamin diphosphate (R07600, EC 1.2.4.4). Catalysed by 2-oxoisovalerate dehydrogenase E1 component subunit alpha: pdhA.
Links Thiamin diphosphate + 4-Methyl-2-oxopentanoate and 3-Methyl-1-hydroxybutyl-ThPP. 4-Methyl-2-oxopentanoate + Thiamin diphosphate <=> 3-Methyl-1-hydroxybutyl-ThPP + CO2 (R07601, EC 1.2.4.4). Catalysed by 2-oxoisovalerate dehydrogenase E1 component subunit alpha: pdhA.
Links 3-Methyl-1-hydroxybutyl-ThPP + Enzyme N6-(lipoyl)lysine and Thiamin diphosphate + [Dihydrolipoyllysine-residue (2-methylpropanoyl)transferase] S-(3-methylbutanoyl)dihydrolipoyllysine. 3-Methyl-1-hydroxybutyl-ThPP + Enzyme N6-(lipoyl)lysine <=> [Dihydrolipoyllysine-residue (2-methylpropanoyl)transferase] S-(3-methylbutanoyl)dihydrolipoyllysine + Thiamin diphosphate (R07602, EC 1.2.4.4). Catalysed by 2-oxoisovalerate dehydrogenase E1 component subunit alpha: pdhA.
Links Thiamin diphosphate + (S)-3-Methyl-2-oxopentanoic acid and 2-Methyl-1-hydroxybutyl-ThPP. (S)-3-Methyl-2-oxopentanoic acid + Thiamin diphosphate <=> 2-Methyl-1-hydroxybutyl-ThPP + CO2 (R07603, EC 1.2.4.4). Catalysed by 2-oxoisovalerate dehydrogenase E1 component subunit alpha: pdhA.
Links 2-Methyl-1-hydroxybutyl-ThPP + Enzyme N6-(lipoyl)lysine and Thiamin diphosphate + [Dihydrolipoyllysine-residue (2-methylpropanoyl)transferase] S-(2-methylbutanoyl)dihydrolipoyllysine. 2-Methyl-1-hydroxybutyl-ThPP + Enzyme N6-(lipoyl)lysine <=> [Dihydrolipoyllysine-residue (2-methylpropanoyl)transferase] S-(2-methylbutanoyl)dihydrolipoyllysine + Thiamin diphosphate (R07604, EC 1.2.4.4). Catalysed by 2-oxoisovalerate dehydrogenase E1 component subunit alpha: pdhA.
[Dihydrolipoyllysine-residue succinyltransferase] S-succinyldihydrolipoyllysine => Succinyl-CoA + Enzyme N6-(dihydrolipoyl)lysine. Succinyl-CoA + Enzyme N6-(dihydrolipoyl)lysine <=> CoA + [Dihydrolipoyllysine-residue succinyltransferase] S-succinyldihydrolipoyllysine (R02570, EC 2.3.1.61). Catalysed by multifunctional 2-oxoglutarate metabolism enzyme: kgd.

Modules complete in this genome
Lipoic acid biosynthesis, plants and bacteria, octanoyl-ACP => dihydrolipoyl-E2/H (M00881)
